# Cellular respiration > pyruvate oxidation > mitochondrial pyruvate dehydrogenase complex > component E1 heterodimer > subunit alpha

Organism: Helianthus annuus
Source: MapMan bin assignment (PLAZA 5.0)

Genes assigned to this bin (2):
- HanXRQChr04g0119921
- HanXRQChr15g0476061

Identifier: 2.2.1.1.1
Parent bin: Cellular respiration > pyruvate oxidation > mitochondrial pyruvate dehydrogenase complex > component E1 heterodimer
